A KEGG organism pathway
Organism: Streptomyces alfalfae (Prokaryotes > Bacteria > Actinomycetota > Streptomyces)
Genes are placed on KEGG's reference pathway by orthology. The organism may not use every step.

Reactions:
  Dolichyl phosphate D-mannose + [Protein]-L-serine => (Man)1 (Ser/Thr)1. Dolichyl phosphate D-mannose + [Protein]-L-serine <=> Dolichyl phosphate + G13027 (R07620, EC 2.4.1.109). Catalysed by dolichyl-phosphate-mannose-protein mannosyltransferase: A7J05_20960.

This pathway is Mannose type O-glycan biosynthesis - Streptomyces alfalfae.
KEGG pathway ssia00515
Class: Metabolism > Glycan biosynthesis and metabolism

Biosynthesis of mammalian O-mannosyl glycans is initiated by the transfer of mannose from mannose-P-Dol to serine or threonine residue, followed by extensions with N-acetylglucosamine (GlcNAc) and galactose (Gal) to generate core M1, M2 and M3 glycans. Core M1 and M2 glycans can then be further attached by fucose residues, sialic acid terminals and sulfatded glucuroinc acid terminals. Core M3 glycan is involved in the synthesis of alpha-dystroglycan, a heavily glycosylated protein found in muscle and brain tissues. Core M3 glycan contains a tandem repeat of ribitol 5-phosphate (Rbo5P) and -alpha3-GlcA-beta3-Xyl- repeating structures. Defects of genes encoding core glycans and modified core M3 glycans are associated with various congenital diseases, such as muscular dystrophies caused by reduced O-mannosylation of alpha-dystroglycan in skeletal muscles.
